Organism: Henriciella algicola. Proteins placed by automatic annotation (unreviewed entries).

Sub-pathway: 7,8-dihydroneopterin triphosphate from GTP
Step 1 of 1: GTP cyclohydrolase I (EC 3.5.4.16). Genes: folE (D1222_05085, A0A399RND1)
  GTP + H2O = 7,8-dihydroneopterin 3'-triphosphate + formate + H(+) [RHEA:17473]

Pathway: 7,8-dihydroneopterin triphosphate biosynthesis (cofactor biosynthesis) in Henriciella algicola.
